LPS lipid A biosynthesis in Victivallis lenta

Class: Bacterial outer membrane biogenesis. Proteins placed by automatic annotation (unreviewed entries).

Member: UDP-3-O-(3-hydroxymyristoyl)glucosamine N-acyltransferase (EC 2.3.1.191). Genes: lpxD (FYJ85_04290, A0A844FYT3)
  a UDP-3-O-[(3R)-3-hydroxyacyl]-alpha-D-glucosamine + a (3R)-hydroxyacyl-[ACP] = a UDP-2-N,3-O-bis[(3R)-3-hydroxyacyl]-alpha-D-glucosamine + holo-[ACP] + H(+) [RHEA:53836]
